One subsystem of EMBL GEMs Sphingomonas indica Dd16, a genome-scale metabolic model of Sphingomonas indica Dd16: 14 reactions and 12 genes.
The model file names no subsystems; reactions are grouped by the subsystem or pathway that their identifiers have in BiGG, VMH, KEGG or MetaCyc, so a group may be only a fragment of its pathway.

1. Adenosylhomocysteinase, EC 3.3.1.1
   S-Adenosyl-L-homocysteine + H2O ⇌ Adenosine + L-Homocysteine  (cytosol)
   Genes: WP_085218999.1

2. Methionine synthase, EC 2.1.1.13
   5-Methyltetrahydrofolate + L-Homocysteine → H+ + L-Methionine + 5,6,7,8-Tetrahydrofolate  (cytosol)
   Genes: WP_085217824.1

3. Methionine adenosyltransferase, EC 2.5.1.6
   ATP + H2O + L-Methionine → S-Adenosyl-L-methionine + Phosphate + Diphosphate  (cytosol)
   Genes: WP_085217605.1

4. Methionine g lyase, EC 4.4.1.11
   H2O + L-Methionine → 2-Oxobutanoate + Ammonium + Methanethiol  (cytosol)
   Genes: WP_085218094.1

5. Methionine oxidation (spontaneous)
   Hydrogen peroxide + L-Methionine → H2O + L-Methionine Sulfoxide  (cytosol)
   Genes: none (spontaneous)

6. L-methionine-S-oxide reductase, EC 1.8.4.14
   L-Methionine Sulfoxide + Reduced thioredoxin → H2O + L-Methionine + Oxidized thioredoxin  (cytosol)
   Genes: WP_085217291.1 or (WP_085217291.1 and WP_085219273.1)

7. Methionine oxidation 2 (spontaneous)
   Hydrogen peroxide + L-Methionine → H2O + L-methionine-R-sulfoxide  (cytosol)
   Genes: none (spontaneous)

8. L-methionine-R-sulfoxide reductase, EC 1.8.4.14
   L-methionine-R-sulfoxide + Reduced thioredoxin → H2O + L-Methionine + Oxidized thioredoxin  (cytosol)
   Genes: WP_085217291.1 or WP_085218415.1 or (WP_085218245.1 and WP_085219273.1)

9. METS, EC 2.1.1.13
   5-Methyltetrahydrofolate + L-Homocysteine → L-Methionine + 5,6,7,8-Tetrahydrofolate  (cytosol)
   Genes: WP_085217824.1

10. Homoserine O trans acetylase, EC 2.3.1.31
   Acetyl-CoA + L-Homoserine ⇌ Coenzyme A + O Acetyl L homoserine  (cytosol)
   Genes: WP_085217427.1 or WP_085217919.1

11. O acetylhomoserine  thiol  lyase, EC 2.5.1.49
   Hydrogen sulfide + O Acetyl L homoserine → Acetate + H+ + L-Homocysteine  (cytosol)

12. Homoserine O-succinyltransferase, EC 2.3.1.46
   L-Homoserine + Succinyl-CoA → Coenzyme A + O-Succinyl-L-homoserine  (cytosol)

13. O-succinylhomoserine lyase (L-cysteine), EC 2.5.1.48
   L-Cysteine + O-Succinyl-L-homoserine → L-Cystathionine + H+ + Succinate  (cytosol)
   Genes: WP_085217920.1

14. Cystathionine b-lyase, EC 4.4.1.8
   L-Cystathionine + H2O → L-Homocysteine + Ammonium + Pyruvate  (cytosol)
   Genes: WP_085217314.1

Subsystem: Methionine Metabolism